Organism: Planotetraspora phitsanulokensis. Proteins placed by automatic annotation (unreviewed entries).

Sub-pathway: D-glyceraldehyde 3-phosphate and glycerone phosphate from D-glucose
Step 2 of 4: glucose-6-phosphate isomerase (EC 5.3.1.9). Genes: pgi_2 (Pph01_67880, A0A8J3UBH8), pgi_1 (Pph01_11980, A0A8J3UBV6)
  alpha-D-glucose 6-phosphate = beta-D-fructose 6-phosphate [RHEA:11816]
Step 3 of 4: diphosphate--fructose-6-phosphate 1-phosphotransferase (EC 2.7.1.90). Genes: pfkA1 (Pph01_02900, A0A8J3XBP7)
  beta-D-fructose 6-phosphate + diphosphate = beta-D-fructose 1,6-bisphosphate + phosphate + H(+) [RHEA:13613]
Step 4 of 4: fructose-bisphosphate aldolase (EC 4.1.2.13). Genes: fbaA_2 (Pph01_60100, A0A8J3UCB2)
  beta-D-fructose 1,6-bisphosphate = D-glyceraldehyde 3-phosphate + dihydroxyacetone phosphate [RHEA:14729]

Sub-pathway: D-glyceraldehyde 3-phosphate from glycerone phosphate
Step 1 of 1: triose-phosphate isomerase (EC 5.3.1.1). Genes: tpiA (Pph01_67690, A0A8J3XJ96)
  D-glyceraldehyde 3-phosphate = dihydroxyacetone phosphate [RHEA:18585]

Sub-pathway: pyruvate from D-glyceraldehyde 3-phosphate
Step 2 of 5: phosphoglycerate kinase (EC 2.7.2.3). Genes: pgk (Pph01_67680, A0A8J3XI38)
  (2R)-3-phosphoglycerate + ATP = (2R)-3-phospho-glyceroyl phosphate + ADP [RHEA:14801]
Step 3 of 5: phosphoglycerate mutase (2,3-diphosphoglycerate-dependent) (EC 5.4.2.11); phosphoglycerate mutase (2,3-diphosphoglycerate-independent) (EC 5.4.2.12). Genes: gpm (Pph01_77780, A0A8J3UDH1), gpmA (Pph01_47420, A0A8J3XG68)
  (2R)-2-phosphoglycerate = (2R)-3-phosphoglycerate [RHEA:15901]
Step 4 of 5: phosphopyruvate hydratase (EC 4.2.1.11). Genes: eno1 (Pph01_21820, A0A8J3U2J2)
  (2R)-2-phosphoglycerate = phosphoenolpyruvate + H2O [RHEA:10164]
Step 5 of 5: pyruvate kinase (EC 2.7.1.40). Genes: Pph01_04620 (A0A8J3U3K5), Pph01_82580 (A0A8J3UEF5)
  pyruvate + ATP = phosphoenolpyruvate + ADP + H(+) [RHEA:18157]

Pathway: glycolysis (carbohydrate degradation) in Planotetraspora phitsanulokensis.
